One subsystem of AGORA2 Clostridium chauvoei JF4335, a genome-scale metabolic model of Clostridium chauvoei JF4335, version 2.01: 4 reactions and 1 gene.

1. fumarate reductase, EC 1.3.99.1
   Fumarate + Menaquinol 8 → Menaquinone 8 + Succinate  (cytosol)
   MetaNetX MNXR26704

2. fumarate reductase, EC 1.3.99.1
   2-Demethylmenaquinol 8 + Fumarate → 2-Demethylmenaquinone 8 + Succinate  (cytosol)
   MetaNetX MNXR69006

3. fumarate reductase, EC 1.3.99.1
   Fumarate + Ubiquinol-8 → Ubiquinone-8 + Succinate  (cytosol)

4. phosphoenolpyruvate carboxykinase, EC 4.1.1.49
   ATP + Oxaloacetate ⇌ ADP + CO2 + Phosphoenolpyruvate  (cytosol)
   Genes: CCH01_RS04895
   MetaNetX MNXR4383

Subsystem: Citric acid cycle